# Homologous recombination - Geodermatophilus obscurus
KEGG pathway gob03440
Organism: Geodermatophilus obscurus (Prokaryotes > Bacteria > Actinomycetota > Geodermatophilus)
The steps and any description are KEGG's general ones. This genome's genes are matched to them by orthology.
Class: Genetic Information Processing > Replication and repair

Genes
Gobs_1521: single-strand binding protein [K03111]
Gobs_2821: single-strand binding protein [K03111]
Gobs_3018: single-strand binding protein/Primosomal replication protein n [K03111]
Gobs_5067: single-strand binding protein [K03111]
Gobs_0004: DNA replication and repair protein RecF [K03629]
Gobs_1663: DNA repair protein RecO [K03584]
Gobs_0479: recombination protein RecR [K06187]
Gobs_3919: recA protein [K03553]
Gobs_3177: Holliday junction DNA helicase RuvA [K03550]
Gobs_3176: Holliday junction DNA helicase RuvB [K03551; EC 5.6.2.4]
Gobs_3178: crossover junction endodeoxyribonuclease RuvC [K01159; EC 3.1.21.10]
Gobs_4035: DEAD/DEAH box helicase domain protein [K03655; EC 5.6.2.4]
Gobs_2658: Exodeoxyribonuclease V [K03581; EC 3.1.11.5]
Gobs_2820: helicase, RecD/TraA family [K03581; EC 3.1.11.5]
Gobs_3245: DNA polymerase III, alpha subunit [K02337; EC 2.7.7.7]
Gobs_0002: DNA polymerase III, beta subunit [K02338; EC 2.7.7.7]
Gobs_0475: DNA polymerase III, subunits gamma and tau [K02343; EC 2.7.7.7]
Gobs_1613: DNA polymerase III, delta subunit [K02340; EC 2.7.7.7]
Gobs_0610: DNA polymerase III, delta prime subunit [K02341; EC 2.7.7.7]
Gobs_3336: DNA polymerase III, epsilon subunit [K02342; EC 2.7.7.7]
Gobs_3123: primosome assembly protein PriA [K04066; EC 5.6.2.4]
